# Exopolysaccharide biosynthesis - Pseudomonas cichorii
KEGG pathway pci00543
Organism: Pseudomonas cichorii (Prokaryotes > Bacteria > other Gammaproteobacteria > Pseudomonas)
Genes are placed on KEGG's reference pathway by orthology. The organism may not use every step.
Only part of this genome's gene assignments is listed here.
Class: Metabolism > Glycan biosynthesis and metabolism

Extracellular polysaccharides or exopolysaccharides (EPS) are diverse macromolecules synthesized by microorganisms and secreted into the surrounding environment. Major parts of biofilms for bacterial communities are formed by exopolysaccharides, such as colonic acid, alginate, Psl polysaccharide, poly-N-acetyl-glucosamine and vibrio polysaccharide. Other examples of EPSs include amylovoran and stewartan in plant-pathogenic bacteria, as well as industrially used xanthan.

## Genes
PCH70_17880: sugar transferase [K03606; EC 2.7.8.31]
PCH70_10110: alginate biosynthesis protein Alg44 [K19291; EC 2.4.1.33]
PCH70_10050: alginate biosynthesis protein AlgI [K19294]
